Organism: Brachypodium distachyon
Source: MapMan bin assignment (PLAZA 5.0)

Genes assigned to this bin (5):
LOC100842420, LOC100823855, LOC100825899, LOC100828296, LOC104583031

MapMan bin: Phytohormone action > brassinosteroid > perception and signal transduction > transcription factor (BES/BZR)
Identifier: 11.3.2.4
Parent bin: Phytohormone action > brassinosteroid > perception and signal transduction
